Spermidine biosynthesis in Salinisphaera japonica YTM-1

Class: Amine and polyamine biosynthesis. Proteins placed by automatic annotation (unreviewed entries).

Sub-pathway: spermidine from putrescine
Step 1 of 1: spermidine synthase (EC 2.5.1.16). Genes: speE (SAJA_14395, A0A423PFM9)
  S-adenosyl 3-(methylsulfanyl)propylamine + putrescine = S-methyl-5'-thioadenosine + spermidine + H(+) [RHEA:12721]
